A KEGG organism pathway
Organism: Leopardus geoffroyi (Geoffroy's cat) (Eukaryotes > Animals > Mammals > Carnivora)
Genes are placed on KEGG's reference pathway by orthology. The organism may not use every step.

## Reaction sequence 1
(1) Acetyl-CoA <=> Acetoacetyl-CoA. 2 Acetyl-CoA <=> CoA + Acetoacetyl-CoA (R00238, EC 2.3.1.9). Catalysed by acetyl-CoA C-acetyltransferase: ACAT1 (123600604), ACAT2 (123609251).
(2) Acetoacetyl-CoA + Acetyl-CoA => (S)-3-Hydroxy-3-methylglutaryl-CoA. (S)-3-Hydroxy-3-methylglutaryl-CoA + CoA <=> Acetyl-CoA + H2O + Acetoacetyl-CoA (R01978, EC 2.3.3.10). Catalysed by hydroxymethylglutaryl-CoA synthase: HMGCS1 (123577015), HMGCS2 (123598561).
(3) (S)-3-Hydroxy-3-methylglutaryl-CoA => (R)-Mevalonate. (R)-Mevalonate + CoA + 2 NADP+ <=> (S)-3-Hydroxy-3-methylglutaryl-CoA + 2 NADPH + 2 H+ (R02082, EC 1.1.1.34). Catalysed by hydroxymethylglutaryl-CoA reductase (NADPH): HMGCR (123606907).
(4) (R)-Mevalonate => (R)-5-Phosphomevalonate. ATP + (R)-Mevalonate <=> ADP + (R)-5-Phosphomevalonate (R02245, EC 2.7.1.36). Catalysed by mevalonate kinase: MVK (123588583).
(5) (R)-5-Phosphomevalonate => (R)-5-Diphosphomevalonate. ATP + (R)-5-Phosphomevalonate <=> ADP + (R)-5-Diphosphomevalonate (R03245, EC 2.7.4.2). Catalysed by phosphomevalonate kinase: PMVK (123586719).
(6) (R)-5-Diphosphomevalonate => Isopentenyl diphosphate. ATP + (R)-5-Diphosphomevalonate <=> ADP + Orthophosphate + Isopentenyl diphosphate + CO2 (R01121, EC 4.1.1.33). Catalysed by diphosphomevalonate decarboxylase: MVD (123577767).
(7) Isopentenyl diphosphate <=> Dimethylallyl diphosphate (R01123, EC 5.3.3.2). Catalysed by isopentenyl-diphosphate Delta-isomerase: IDI1 (123591171).

## Reaction sequence 2
(1) Dimethylallyl diphosphate + Isopentenyl diphosphate => Geranyl diphosphate. Dimethylallyl diphosphate + Isopentenyl diphosphate <=> Diphosphate + Geranyl diphosphate (R01658, EC 2.5.1.1). Catalysed by farnesyl diphosphate synthase: FDPS (123585847); geranylgeranyl diphosphate synthase, type III: GGPS1 (123576438).
(2) Geranyl diphosphate + Isopentenyl diphosphate => trans,trans-Farnesyl diphosphate. Geranyl diphosphate + Isopentenyl diphosphate <=> Diphosphate + trans,trans-Farnesyl diphosphate (R02003, EC 2.5.1.10). Catalysed by farnesyl diphosphate synthase: FDPS; geranylgeranyl diphosphate synthase, type III: GGPS1.
(3) trans,trans-Farnesyl diphosphate + Isopentenyl diphosphate => Geranylgeranyl diphosphate. trans,trans-Farnesyl diphosphate + Isopentenyl diphosphate <=> Diphosphate + Geranylgeranyl diphosphate (R02061, EC 2.5.1.29). Catalysed by geranylgeranyl diphosphate synthase, type III: GGPS1.

## Further reactions
- trans,trans-Farnesyl diphosphate => ditrans,polycis-Polyprenyl diphosphate. trans,trans-Farnesyl diphosphate + n Isopentenyl diphosphate <=> ditrans,polycis-Polyprenyl diphosphate + n Diphosphate (R05556, EC 2.5.1.87). Catalysed by ditrans,polycis-polyprenyl diphosphate synthase: DHDDS (123597415); dehydrodolichyl diphosphate syntase complex subunit NUS1: NUS1 (123608931).
- trans,trans-Farnesyl diphosphate => all-trans-Decaprenyl diphosphate. trans,trans-Farnesyl diphosphate + 7 Isopentenyl diphosphate <=> all-trans-Decaprenyl diphosphate + 7 Diphosphate (R09249, EC 2.5.1.91). Catalysed by decaprenyl-diphosphate synthase subunit 1: PDSS1 (123590959); decaprenyl-diphosphate synthase subunit 2: PDSS2 (123608803).
- trans,trans-Farnesyl diphosphate => S-Farnesyl protein. trans,trans-Farnesyl diphosphate + Protein-cysteine <=> S-Farnesyl protein + Diphosphate (R09844, EC 2.5.1.58). Catalysed by protein farnesyltransferase subunit beta: FNTB (123583989); protein farnesyltransferase/geranylgeranyltransferase type-1 subunit alpha: FNTA (123588159).
- S-Farnesyl protein => Protein C-terminal S-farnesyl-L-cysteine. S-Farnesyl protein + H2O <=> Protein C-terminal S-farnesyl-L-cysteine + Peptide (R09845, EC 3.4.24.84). Catalysed by STE24 endopeptidase: ZMPSTE24 (123599869); intramembrane prenyl-peptidase: RCE1 (123601974).
- Protein C-terminal S-farnesyl-L-cysteine => Protein C-terminal S-farnesyl-L-cysteine methyl ester. S-Adenosyl-L-methionine + Protein C-terminal S-farnesyl-L-cysteine <=> S-Adenosyl-L-homocysteine + Protein C-terminal S-farnesyl-L-cysteine methyl ester (R04496, EC 2.1.1.100). Catalysed by protein-S-isoprenylcysteine O-methyltransferase: ICMT (123597103).
- Farnesylcysteine => 2-trans,6-trans-Farnesal. Farnesylcysteine + Oxygen + H2O <=> 2-trans,6-trans-Farnesal + L-Cysteine + Hydrogen peroxide (R09562, EC 1.8.3.5, 1.8.3.6). Catalysed by prenylcysteine oxidase / farnesylcysteine lyase: PCYOX1 (123580919).

This pathway is Terpenoid backbone biosynthesis - Leopardus geoffroyi (Geoffroy's cat).
KEGG pathway lgf00900
Class: Metabolism > Metabolism of terpenoids and polyketides

Terpenoids, also known as isoprenoids, are a large class of natural products consisting of isoprene (C5) units. There are two biosynthetic pathways, the mevalonate pathway and the non-mevalonate pathway or the MEP/DOXP pathway, for the terpenoid building blocks: isopentenyl diphosphate (IPP) and dimethylallyl diphosphate (DMAPP). The action of prenyltransferases then generates higher-order building blocks: geranyl diphosphate (GPP), farsenyl diphosphate (FPP), and geranylgeranyl diphosphate (GGPP), which are the precursors of monoterpenoids (C10), sesquiterpenoids (C15), and diterpenoids (C20), respectively. Condensation of these building blocks gives rise to the precursors of sterols (C30) and carotenoids (C40). The MEP/DOXP pathway is absent in higher animals and fungi, but in green plants the MEP/DOXP and mevalonate pathways co-exist in separate cellular compartments. The MEP/DOXP pathway, operating in the plastids, is responsible for the formation of essential oil monoterpenes and linalyl acetate, some sesquiterpenes, diterpenes, and carotenoids and phytol. The mevalonate pathway, operating in the cytosol, gives rise to triterpenes, sterols, and most sesquiterpenes.

## Modules complete in this genome
- C10-C20 isoprenoid biosynthesis, non-plant eukaryotes (M00367)
- C5 isoprenoid biosynthesis, mevalonate pathway (M00095)
